Protein sumoylation in Leptosomus discolor

Class: Protein modification. Proteins placed by automatic annotation (unreviewed entries).

Other members. Genes: N330_13635 (A0A091Q447), N330_11764 (A0A091QW31)
